Pyruvate metabolism in Agathobaculum sp. Marseille-P4005 (metagenomic species pangenome msp_1381)
Subsystem of Gut microbiome atlas model msp_1381, a genome-scale metabolic model of Agathobaculum sp. Marseille-P4005 (metagenomic species pangenome msp_1381). It holds 8 reactions.
The model file names no subsystems; reactions are grouped by the subsystem or pathway that their identifiers have in BiGG, VMH, KEGG or MetaCyc, so a group may be only a fragment of its pathway.

1. ATP:pyruvate,orthophosphate phosphotransferase (rxn00151), EC 2.7.9.1
   PPi + AMP + Phosphoenolpyruvate => ATP + Phosphate + Pyruvate + H+  (cytosol)

2. Acetyl-CoA:formate C-acetyltransferase (rxn00157), EC 2.3.1.54
   CoA + Pyruvate => Acetyl-CoA + Formate  (cytosol)

3. Acetyl-CoA:propanoate CoA-transferase (rxn00677), EC 2.8.3.1
   Acetyl-CoA + Propionate <=> Acetate + Propionyl-CoA  (cytosol)

4. (S)-Malate:NADP+ oxidoreductase(oxaloacetate-decarboxylating) (rxn00159), EC 1.1.1.38, 1.1.1.39, 1.1.1.40, 4.1.1.3
   NAD + L-Malate <=> NADH + CO2 + Pyruvate  (cytosol)

5. (S)-Malate:NADP+ oxidoreductase(oxaloacetate-decarboxylating) (rxn00161), EC 1.1.1.38, 1.1.1.39, 1.1.1.40, 4.1.1.3
   NADP + L-Malate <=> NADPH + CO2 + Pyruvate  (cytosol)

6. Oxaloacetate carboxy-lyase (rxn00162), EC 4.1.1.3
   Oxaloacetate + H+ => CO2 + Pyruvate  (cytosol)

7. S-(2-Hydroxyacyl)glutathione hydrolase (rxn01274), EC 3.1.2.6
   H2O + (R)-S-Lactoylglutathione => GSH + H+ + D-Lactate  (cytosol)

8. NTP:pyruvate O2-phosphotransferase (rxn01667), EC 2.7.1.40
   Phosphoenolpyruvate + NDP => Pyruvate + NTP  (cytosol)